MapMan bin: Cell wall organisation > hemicellulose > xylan > biosynthesis > glucuronosyltransferase activities > glucuronoxylan glucuronosyltransferase (IRX7)
Species: Avicennia marina
Database: MapMan bin assignment (PLAZA 5.0)
Identifier: 21.2.2.1.2.2
Parent bin: Cell wall organisation > hemicellulose > xylan > biosynthesis > glucuronosyltransferase activities

Genes assigned to this bin (3):
- MSTRG.18698
- MSTRG.21092
- MSTRG.17765
